Organism: Amborella trichopoda
Source: MapMan bin assignment (PLAZA 5.0)

Genes assigned to this bin (2):
- ATR0605G380
- ATR1126G066

MapMan bin: Secondary metabolism > terpenoids > carotenoid biosynthesis > xanthophylls > zeaxanthin epoxidase (ZEP)
Identifier: 9.1.6.2.3
Parent bin: Secondary metabolism > terpenoids > carotenoid biosynthesis > xanthophylls
